Lipoprotein biosynthesis (N-acyl transfer) in Gordonia aichiensis NBRC 108223

Class: Protein modification. Proteins placed by automatic annotation (unreviewed entries).

Member: apolipoprotein N-acyltransferase (EC 2.3.1.269). Genes: lnt (GOACH_05_03350, L7KJ22)
  N-terminal S-1,2-diacyl-sn-glyceryl-L-cysteinyl-[lipoprotein] + a glycerophospholipid = N-acyl-S-1,2-diacyl-sn-glyceryl-L-cysteinyl-[lipoprotein] + a 2-acyl-sn-glycero-3-phospholipid + H(+) [RHEA:48228]
